D-tagatose 6-phosphate degradation in Yersinia enterocolitica subsp. palearctica Y11

Class: Carbohydrate metabolism. Proteins placed by automatic annotation (unreviewed entries).

Other members. Genes: Y11_11971 (A0A0H3NPA3), Y11_12031 (A0A0H3NUB4)
